Iron-sulfur cluster biosynthesis in Schizosaccharomyces cryophilus OY26

Class: Cofactor biosynthesis. Proteins placed by automatic annotation (unreviewed entries).

Other members. Genes: SPOG_01525 (S9VTY7)
